A KEGG organism pathway
Organism: Streptomyces griseoincarnatus (Prokaryotes > Bacteria > Actinomycetota > Streptomyces)
Projected from a reference pathway through KEGG orthologs, so not all of it need apply to this organism.

Reactions
  1-Hydroxymethylnaphthalene => 1-Naphthaldehyde. 1-Hydroxymethylnaphthalene + NAD+ <=> 1-Naphthaldehyde + NADH + H+ (R06917, EC 1.1.1.1). Catalysed by alcohol dehydrogenase: UBV09_03475; S-(hydroxymethyl)glutathione dehydrogenase / alcohol dehydrogenase: UBV09_06805; acetaldehyde dehydrogenase / alcohol dehydrogenase: adhE (UBV09_01680); alcohol dehydrogenase, propanol-preferring: adhP (UBV09_01785).
  (2-Naphthyl)methanol => 2-Naphthaldehyde. (2-Naphthyl)methanol + NAD+ <=> 2-Naphthaldehyde + NADH + H+ (R06927, EC 1.1.1.1). Catalysed by alcohol dehydrogenase: UBV09_03475; S-(hydroxymethyl)glutathione dehydrogenase / alcohol dehydrogenase: UBV09_06805; acetaldehyde dehydrogenase / alcohol dehydrogenase: adhE; alcohol dehydrogenase, propanol-preferring: adhP.

The pathway described above: Naphthalene degradation - Streptomyces griseoincarnatus
KEGG pathway sgro00626
Class: Metabolism > Xenobiotics biodegradation and metabolism
